Organism: Beta vulgaris
Source: MapMan bin assignment (PLAZA 5.0)

Subunit alpha (1):
EL10Ac1g01282

Subunit beta (1):
EL10Ac7g18004

MapMan bin: Redox homeostasis > thiol-based redox regulation > thioredoxin reductase activities > ferredoxin-dependent thioredoxin reductase (FTR) complex
Identifier: 10.4.1.2
Parent bin: Redox homeostasis > thiol-based redox regulation > thioredoxin reductase activities
Child terms with annotated genes: Redox homeostasis > thiol-based redox regulation > thioredoxin reductase activities > ferredoxin-dependent thioredoxin reductase (FTR) complex > subunit alpha (1); Redox homeostasis > thiol-based redox regulation > thioredoxin reductase activities > ferredoxin-dependent thioredoxin reductase (FTR) complex > subunit beta (1)
